Complex: Predicted complex CFAP53-NIN-TSPAN16
Organism: Homo sapiens
Complex Portal accession: CPX-11062

Components:
NIN (Ninein, UniProt Q8N4C6)
CFAP53 (Cilia- and flagella-associated protein 53, UniProt Q96M91)
TSPAN16 (Tetraspanin-16, UniProt Q9UKR8)

hu.MAP: huMAP3_11425.1
Evidence: machine learning method evidence used in automatic assertion (ECO:0008004)